# Protein biosynthesis > translation elongation > eEF1 aminoacyl-tRNA binding factor activity > eEF1B eEF1A-GDP-recycling complex

Organism: Asparagus officinalis
Source: MapMan bin assignment (PLAZA 5.0)

Protein biosynthesis > translation elongation > eEF1 aminoacyl-tRNA binding factor activity > eEF1B eEF1A-GDP-recycling complex > component eEF1B-beta/-delta (4):
evm.TU.AsparagusV1_05.54.V1.1, evm.TU.AsparagusV1_07.1773.V1.1, evm.TU.AsparagusV1_08.1093.V1.1, evm.TU.AsparagusV1_08.1108.V1.1

Protein biosynthesis > translation elongation > eEF1 aminoacyl-tRNA binding factor activity > eEF1B eEF1A-GDP-recycling complex > component eEF1B-gamma (5):
evm.TU.AsparagusV1_04.2620.V1.1, evm.TU.AsparagusV1_04.3130.V1.1, evm.TU.AsparagusV1_06.1347.V1.1, evm.TU.AsparagusV1_07.3828.V1.1, evm.TU.AsparagusV1_07.3829.V1.1

Identifier: 17.5.1.2
Parent bin: Protein biosynthesis > translation elongation > eEF1 aminoacyl-tRNA binding factor activity
Child terms with annotated genes: Protein biosynthesis > translation elongation > eEF1 aminoacyl-tRNA binding factor activity > eEF1B eEF1A-GDP-recycling complex > component eEF1B-beta/-delta (4); Protein biosynthesis > translation elongation > eEF1 aminoacyl-tRNA binding factor activity > eEF1B eEF1A-GDP-recycling complex > component eEF1B-gamma (5)
